A KEGG organism pathway
Organism: Luteolibacter sp. LG18 (Prokaryotes > Bacteria > Verrucomicrobiota > Luteolibacter)
Genes are placed on KEGG's reference pathway by orthology. The organism may not use every step.

Reactions
3-Hydroxyanthranilate => Cinnavalininate. 2 3-Hydroxyanthranilate + 4 Oxygen <=> Cinnavalininate + 2 Superoxide + 2 Hydrogen peroxide + 2 H+ (R02670, EC 1.11.1.6). Catalysed by catalase: llg_12040.
2-Oxoadipate => Glutaryl-CoA. 2-Oxoadipate + CoA + NAD+ <=> Glutaryl-CoA + CO2 + NADH + H+ (R01933, EC 1.2.1.-). Catalysed by dihydrolipoyl dehydrogenase: lpd (llg_12580); 2-oxoglutarate dehydrogenase E2 component (dihydrolipoamide succinyltransferase): llg_36750.
Crotonoyl-CoA => (S)-3-Hydroxybutanoyl-CoA. (S)-3-Hydroxybutanoyl-CoA <=> Crotonoyl-CoA + H2O (R03026, EC 4.2.1.17). Catalysed by 3-hydroxyacyl-CoA dehydrogenase / enoyl-CoA hydratase / 3-hydroxybutyryl-CoA epimerase: fadJ (llg_21550).
(S)-3-Hydroxybutanoyl-CoA => Acetoacetyl-CoA. (S)-3-Hydroxybutanoyl-CoA + NAD+ <=> Acetoacetyl-CoA + NADH + H+ (R01975, EC 1.1.1.35). Catalysed by 3-hydroxyacyl-CoA dehydrogenase / enoyl-CoA hydratase / 3-hydroxybutyryl-CoA epimerase: fadJ.

This pathway is Tryptophan metabolism - Luteolibacter sp. LG18.
KEGG pathway lui00380
Class: Metabolism > Amino acid metabolism
